Protein glycosylation in Oryza sativa Japonica Group

Class: Protein modification. Proteins placed by automatic annotation (unreviewed entries).

Member: alpha-1,3-mannosyl-glycoprotein 2-beta-N-acetylglucosaminyltransferase (EC 2.4.1.101). Genes: Os02g0832800 (Q6K959)
  N(4)-(alpha-D-Man-(1->3)-[alpha-D-Man-(1->3)-[alpha-D-Man-(1->6)]-alpha-D-Man-(1->6)]-beta-D-Man-(1->4)-beta-D-GlcNAc-(1->4)-beta-D-GlcNAc)-L-asparaginyl-[protein] (N-glucan mannose isomer 5A1,2) + UDP-N-acetyl-alpha-D-glucosamine = N(4)-{beta-D-GlcNAc-(1->2)-alpha-D-Man-(1->3)-[alpha-D-Man-(1->3)-[alpha-D-Man-(1->6)]-alpha-D-Man-(1->6)]-beta-D-Man-(1->4)-beta-D-GlcNAc-(1->4)-beta-D-GlcNAc}-L-asparaginyl-[protein] + UDP + H(+) [RHEA:11456]
Member: alpha-1,6-mannosyl-glycoprotein 2-beta-N-acetylglucosaminyltransferase (EC 2.4.1.143). Genes: Os02g0798100 (A0A0P0VQP0)
  an N(4)-{beta-D-GlcNAc-(1->2)-alpha-D-Man-(1->3)-[alpha-D-Man-(1->6)]-beta-D-Man-(1->4)-beta-D-GlcNAc-(1->4)-beta-D-GlcNAc}-L-asparaginyl-[protein] + UDP-N-acetyl-alpha-D-glucosamine = N(4)-{beta-D-GlcNAc-(1->2)-alpha-D-Man-(1->3)-[beta-D-GlcNAc-(1->2)-alpha-D-Man-(1->6)]-beta-D-Man-(1->4)-beta-D-GlcNAc-(1->4)-beta-D-GlcNAc}-L-asparaginyl-[protein] + UDP + H(+) [RHEA:12941]
Member: UDP-N-acetylglucosamine--dolichyl-phosphate N-acetylglucosaminephosphotransferase (EC 2.7.8.15). Genes: Os07g0661100 (Q7EZZ0)
  a di-trans,poly-cis-dolichyl phosphate + UDP-N-acetyl-alpha-D-glucosamine = an N-acetyl-alpha-D-glucosaminyl-diphospho-di-trans,poly-cis-dolichol + UMP [RHEA:13289]
Member: dolichyl-phosphate beta-D-mannosyltransferase (EC 2.4.1.83). Genes: Os03g0824400 (Q10BB4)
  a di-trans,poly-cis-dolichyl phosphate + GDP-alpha-D-mannose = a di-trans,poly-cis-dolichyl beta-D-mannosyl phosphate + GDP [RHEA:21184]
Member: dolichyl-diphosphooligosaccharide--protein glycotransferase (EC 2.4.99.18). Genes: Os05g0519900 (A0A0N7KL37)
  a di-trans,poly-cis-dolichyl diphosphooligosaccharide + L-asparaginyl-[protein] = N(4)-(oligosaccharide-(1->4)-N-acetyl-beta-D-glucosaminyl-(1->4)-N-acetyl-beta-D-glucosaminyl)-L-asparaginyl-[protein] + a di-trans,poly-cis-dolichyl diphosphate + H(+) [RHEA:22980]
Member: GDP-Man:Man1GlcNAc2-PP-dolichol alpha-1,3-mannosyltransferase (EC 2.4.1.132); GDP-Man:Man2GlcNAc2-PP-dolichol alpha-1,6-mannosyltransferase (EC 2.4.1.257). Genes: Os04g0589600 (Q7XLZ9)
  a beta-D-Man-(1->4)-beta-D-GlcNAc-(1->4)-alpha-D-GlcNAc-diphospho-di-trans,poly-cis-dolichol + GDP-alpha-D-mannose = an alpha-D-Man-(1->3)-beta-D-Man-(1->4)-beta-D-GlcNAc-(1->4)-alpha-D-GlcNAc-diphospho-di-trans,poly-cis-dolichol + GDP + H(+) [RHEA:29515]
  an alpha-D-Man-(1->3)-beta-D-Man-(1->4)-beta-D-GlcNAc-(1->4)-alpha-D-GlcNAc-diphospho-di-trans,poly-cis-dolichol + GDP-alpha-D-mannose = an alpha-D-Man-(1->3)-[alpha-D-Man-(1->6)]-beta-D-Man-(1->4)-beta-D-GlcNAc-(1->4)-alpha-D-GlcNAc-diphospho-di-trans,poly-cis-dolichol + GDP + H(+) [RHEA:29519]
Member: ditrans,polycis-polyprenyl diphosphate synthase [(2E,6E)-farnesyl diphosphate specific] (EC 2.5.1.87). Genes: Os03g0197000 (Q10QG8)
  n isopentenyl diphosphate + (2E,6E)-farnesyl diphosphate = a di-trans,poly-cis-polyprenyl diphosphate + n diphosphate [RHEA:53008]
Member: polyprenal reductase (EC 1.3.1.94). Genes: Os04g0576800 (A0A0P0WDX2)
  a di-trans,poly-cis-dolichal + NADP(+) = a di-trans,poly-cis-polyprenal + NADPH + H(+) [RHEA:80727]
Other members. Genes: B7E8D4, B7E8E9, B7EET8, B7EGZ4, B7EJ00, B7EN87, B7EPZ6, B7ERE4, B7ERV6, B7EW34, B7EYY3, B7EZM2, B7F1N3, B7F320, B7F4K5, B7F922, B7F9W7, Os08g0130900 (B9FYX6), Os03g0803600 (Q0DML3), Os02g0785000 (Q0DWZ5), Os02g0688500 (Q0DYJ5), Os02g0164300 (Q0E3N4), Os12g0170600 (Q0IPS4), Os12g0265400 (Q2QUE9), Os01g0209000 (Q5QNA3), Os06g0156900 (Q5VMA2), Os01g0328900 (Q5ZDR9), Os05g0199500 (Q60E38), Os06g0679500 (Q655N7), Os09g0452900 (Q67UZ8), Os09g0433000 (Q69MI0), Os09g0432900 (Q69MI2), Os09g0433500 (Q69PI3), Os06g0192400 (Q69TI8), Os08g0116900 (Q69UI5), Os03g0577500 (Q6F2F5), Os02g0785700 (Q6K8V2), Os05g0552200 (Q6L4F9), Os08g0386700 (Q6ZA16), Os08g0472600 (Q6ZDE5), Os07g0195200 (Q6ZKZ3), Os07g0194800 (Q6ZKZ6), FUT11 (Q70FI9), Os07g0164500 (Q7XIE1), Os04g0432300 (Q7XQP0), Os01g0877400 (Q8LJH1), Os06g0176200 (Q9LDB7), Os02g0140101 (A0A0N7KEN5), Os02g0197700 (A0A0N7KEV5), Os02g0566800 (A0A0P0VKK2), Os02g0577300 (A0A0P0VKS6), Os02g0749450 (A0A0P0VPM7), Os02g0785400 (A0A0P0VQC7), Os02g0785200 (A0A0P0VQM9), Os03g0803900 (A0A0P0W4Y2), Os04g0693000 (A0A0P0WGP2), Os05g0301500 (A0A0P0WKA3), Os05g0427200 (A0A0P0WMK9), Os06g0229200 (A0A0P0WUE8), Os09g0433300 (A0A0P0XMG4), Os11g0311550 (A0A0P0Y1I9), Os12g0613850 (A0A0P0YC58)
